CMP-3-deoxy-D-manno-octulosonate biosynthesis in Xanthomonas graminis pv. arrhenatheri LMG 727

Class: Nucleotide-sugar biosynthesis. Proteins placed by automatic annotation (unreviewed entries).

Sub-pathway: CMP-3-deoxy-D-manno-octulosonate from 3-deoxy-D-manno-octulosonate and CTP
Step 1 of 1: 3-deoxy-manno-octulosonate cytidylyltransferase (EC 2.7.7.38). Genes: kdsB (XTALMG727_3883, A0A0K3A4K7)
  3-deoxy-alpha-D-manno-oct-2-ulosonate + CTP = CMP-3-deoxy-beta-D-manno-octulosonate + diphosphate [RHEA:23448]
